IGHV2-5: predicted functional interactions
Reactome functional interaction network. Organism: Homo sapiens.

IGHV2-5 has a predicted functional interaction (classifier score) with FCRL5 (0.98), IGHJ1 (0.92), IGHV1-18 (1.00), IGHV1-24 (1.00), IGHV1-3 (0.98), IGHV1-45 (0.96), IGHV1-58 (0.99), IGHV1-69D (0.99), IGHV2-26 (1.00), IGHV2-70D (0.89), IGHV3-15 (1.00), IGHV3-20 (1.00), IGHV3-21 (1.00), IGHV3-43 (1.00), IGHV3-49 (1.00), IGHV3-64 (0.99), IGHV3-66 (1.00), IGHV3-72 (1.00), IGHV3-73 (0.99), IGHV3-74 (1.00), IGHV4-28 (1.00), IGHV4-31 (1.00), IGHV4-4 (0.98), IGHV4-61 (0.99), IGHV5-51 (1.00), IGHV6-1 (1.00), IGKV1-13 (0.93), IGKV1-27 (1.00), IGKV1-6 (1.00), IGKV1-8 (0.99), IGKV1-9 (1.00), IGKV1D-13 (0.90), IGKV1D-17 (0.93), IGKV1D-33 (0.99), IGKV1D-39 (0.99), IGKV1D-43 (0.94), IGKV1D-8 (0.99), IGKV2-24 (1.00), IGKV2-28 (0.98), IGKV2D-29 (0.99), IGKV3D-11 (1.00), IGKV3D-15 (1.00), IGKV3D-7 (0.89), IGKV6-21 (0.99), IGKV6D-21 (0.90), IGLL5 (0.95), IGLV3-10 (0.99), IGLV3-9 (1.00), IGLV9-49 (0.96), LAX1 (0.89), TNFRSF17 (0.90).